L-homocysteine biosynthesis in Megamonas hypermegale

Class: Amino-acid biosynthesis. Proteins placed by automatic annotation (unreviewed entries).

Sub-pathway: L-homocysteine from S-adenosyl-L-homocysteine
Step 1 of 1: adenosylhomocysteinase (EC 3.13.2.1). Genes: ahcY (SAMEA4364220_00420, A0A239TF70)
  S-adenosyl-L-homocysteine + H2O = L-homocysteine + adenosine [RHEA:21708]
